MapMan bin: Cell cycle organisation > DNA replication > elongation > single-stranded-DNA binding RPA complex
Species: Coffea canephora
Database: MapMan bin assignment (PLAZA 5.0)
Identifier: 13.2.3.5
Parent bin: Cell cycle organisation > DNA replication > elongation
Child terms with annotated genes: Cell cycle organisation > DNA replication > elongation > single-stranded-DNA binding RPA complex > component RPA1 (3); Cell cycle organisation > DNA replication > elongation > single-stranded-DNA binding RPA complex > component RPA2 (2); Cell cycle organisation > DNA replication > elongation > single-stranded-DNA binding RPA complex > component RPA3 (1)

Cell cycle organisation > DNA replication > elongation > single-stranded-DNA binding RPA complex > component RPA1 (3):
Cc00_g07660, Cc06_g11960, Cc08_g05150

Cell cycle organisation > DNA replication > elongation > single-stranded-DNA binding RPA complex > component RPA2 (2):
- Cc06_g13200
- Cc06_g06720

Cell cycle organisation > DNA replication > elongation > single-stranded-DNA binding RPA complex > component RPA3 (1):
- Cc06_g05940
